# cell > cycle;protein > synthesis > ribosome biogenesis > pre-rRNA processing and modifications > methylotransferases

Organism: Chlamydomonas reinhardtii
Source: MapMan bin assignment (MapMan 3, JGI v5.5)

Genes assigned to this bin (1):
- CHLRE_09g394584v5 (uncharacterized protein)

Parent bin: cell > cycle;protein > synthesis > ribosome biogenesis > pre-rRNA processing and modifications
